RNA biosynthesis > RNA polymerase III-dependent transcription > TFIIIe transcription factor complex > component RPC82
Daucus carota, MapMan bin assignment (PLAZA 5.0)

Identifier: 15.4.5.1
Parent bin: RNA biosynthesis > RNA polymerase III-dependent transcription > TFIIIe transcription factor complex

Genes assigned to this bin (2):
- DCAR_015049
- DCAR_010301
